Mycolic acid biosynthesis in Streptomyces yokosukanensis

Class: Lipid metabolism. Proteins placed by automatic annotation (unreviewed entries).

Member: enoyl-[acyl-carrier-protein] reductase (NADH) (EC 1.3.1.9). Genes: AQI95_22130 (A0A101P397)
  a 2,3-saturated acyl-[ACP] + NAD(+) = a (2E)-enoyl-[ACP] + NADH + H(+) [RHEA:10240]
